A KEGG organism pathway
Organism: Leptothermofonsia sichuanensis (Prokaryotes > Bacteria > Cyanobacteriota > Leptothermofonsia)
Derived from the reference map by orthology, which does not show that the pathway is active here.

Reactions:
  trans-3-Chloro-2-propene-1-ol => trans-3-Chloroallyl aldehyde. trans-3-Chloro-2-propene-1-ol + NAD+ <=> trans-3-Chloroallyl aldehyde + NADH + H+ (R05233, EC 1.1.1.1). Catalysed by alcohol dehydrogenase, propanol-preferring: J5X98_09975.
  cis-3-Chloro-2-propene-1-ol => cis-3-Chloroallyl aldehyde. cis-3-Chloro-2-propene-1-ol + NAD+ <=> cis-3-Chloroallyl aldehyde + NADH + H+ (R05234, EC 1.1.1.1). Catalysed by alcohol dehydrogenase, propanol-preferring: J5X98_09975.
  Acetylene => Ethylene. Acetylene + Reduced ferredoxin + 2 H+ + ATP + H2O <=> Ethylene + Oxidized ferredoxin + ADP + Orthophosphate (R05496, EC 1.18.6.1). Catalysed by nitrogenase molybdenum-iron protein alpha chain: nifD (J5X98_14315); nitrogenase iron protein NifH: nifH (J5X98_14320); nitrogenase molybdenum-iron protein beta chain: nifK (J5X98_14310).

This pathway is Chloroalkane and chloroalkene degradation - Leptothermofonsia sichuanensis.
KEGG pathway lsk00625
Class: Metabolism > Xenobiotics biodegradation and metabolism
